L-lysine biosynthesis via DAP pathway in Bifidobacterium commune

Class: Amino-acid biosynthesis. Proteins placed by automatic annotation (unreviewed entries).

Sub-pathway: (S)-tetrahydrodipicolinate from L-aspartate
Step 1 of 4: aspartate kinase (EC 2.7.2.4). Genes: GA0061077_0034 (A0A1C4GZ77)
  L-aspartate + ATP = 4-phospho-L-aspartate + ADP [RHEA:23776]
Step 2 of 4: aspartate-semialdehyde dehydrogenase (EC 1.2.1.11). Genes: asd (GA0061077_0036, A0A1C4GZ91)
  L-aspartate 4-semialdehyde + phosphate + NADP(+) = 4-phospho-L-aspartate + NADPH + H(+) [RHEA:24284]
Step 3 of 4: 4-hydroxy-tetrahydrodipicolinate synthase (EC 4.3.3.7). Genes: dapA (GA0061077_0049, A0A1C4GZD9)
  L-aspartate 4-semialdehyde + pyruvate = (2S,4S)-4-hydroxy-2,3,4,5-tetrahydrodipicolinate + H2O + H(+) [RHEA:34171]
Step 4 of 4: 4-hydroxy-tetrahydrodipicolinate reductase (EC 1.17.1.8). Genes: dapB (GA0061077_0048, A0A1C4GZB6)
  (S)-2,3,4,5-tetrahydrodipicolinate + NADP(+) + H2O = (2S,4S)-4-hydroxy-2,3,4,5-tetrahydrodipicolinate + NADPH + H(+) [RHEA:35331]
  (S)-2,3,4,5-tetrahydrodipicolinate + NAD(+) + H2O = (2S,4S)-4-hydroxy-2,3,4,5-tetrahydrodipicolinate + NADH + H(+) [RHEA:35323]

Sub-pathway: LL-2,6-diaminopimelate from (S)-tetrahydrodipicolinate (succinylase route)
Step 1 of 3: 2,3,4,5-tetrahydropyridine-2,6-dicarboxylate N-succinyltransferase (EC 2.3.1.117). Genes: dapD (GA0061077_0679, A0A1C4H3H6)
  (S)-2,3,4,5-tetrahydrodipicolinate + succinyl-CoA + H2O = (S)-2-succinylamino-6-oxoheptanedioate + CoA [RHEA:17325]
Step 3 of 3: succinyl-diaminopimelate desuccinylase (EC 3.5.1.18). Genes: GA0061077_0556 (A0A1C4H257)
  N-succinyl-(2S,6S)-2,6-diaminopimelate + H2O = (2S,6S)-2,6-diaminopimelate + succinate [RHEA:22608]

Sub-pathway: DL-2,6-diaminopimelate from LL-2,6-diaminopimelate
Step 1 of 1: diaminopimelate epimerase (EC 5.1.1.7). Genes: dapF (GA0061077_0104, A0A1C4GZL1)
  (2S,6S)-2,6-diaminopimelate = meso-2,6-diaminopimelate [RHEA:15393]

Sub-pathway: L-lysine from DL-2,6-diaminopimelate
Step 1 of 1: diaminopimelate decarboxylase (EC 4.1.1.20). Genes: lysA (GA0061077_0947, A0A1C4H550)
  meso-2,6-diaminopimelate + H(+) = L-lysine + CO2 [RHEA:15101]
